One subsystem of Vibrio_splendidus_S52_bc47_testmultiplegenomes (TheMEMOLab/SalmonMicrobialGenomeAtlas_SMGA), a genome-scale metabolic model of Vibrio splendidus: 30 reactions and 41 genes.
The model file names no subsystems; reactions are grouped by the subsystem or pathway that their identifiers have in BiGG, VMH, KEGG or MetaCyc, so a group may be only a fragment of its pathway.

- D-Serine => Ammonium + Pyruvate in the cytosol. D serine ammonia lyase (EC 4.3.1.18), encoded by Vibrio_splendidus_S52_bc47__testmultiplegenomes.RAST.CDS.4340 or Vibrio_splendidus_S52_bc47__testmultiplegenomes.RAST.CDS.3368.
- Pyruvate + L-Serine <=> L-Alanine + Hydroxypyruvate in the cytosol. L Serine pyruvate aminotransferase (EC 2.6.1.51), encoded by Vibrio_splendidus_S52_bc47__testmultiplegenomes.RAST.CDS.724.
- NAD+ + glyc_R <=> H+ + NADH + Hydroxypyruvate in the cytosol. D Glycerate NAD plus 2 oxidoreductase (EC 1.1.1.26, 1.1.1.29, 1.1.1.81), encoded by Vibrio_splendidus_S52_bc47__testmultiplegenomes.RAST.CDS.688.
- NADP+ + glyc_R <=> H+ + NADPH + Hydroxypyruvate in the cytosol. D Glycerate NADP plus 2 oxidoreductase (EC 1.1.1.79, 1.1.1.81), encoded by Vibrio_splendidus_S52_bc47__testmultiplegenomes.RAST.CDS.688.
- ATP + L-Aspartate <=> ADP + 4-Phospho-L-aspartate in the cytosol. ATP L aspartate 4 phosphotransferase (EC 2.7.2.4), encoded by Vibrio_splendidus_S52_bc47__testmultiplegenomes.RAST.CDS.548 or Vibrio_splendidus_S52_bc47__testmultiplegenomes.RAST.CDS.725 or Vibrio_splendidus_S52_bc47__testmultiplegenomes.RAST.CDS.1550 or Vibrio_splendidus_S52_bc47__testmultiplegenomes.RAST.CDS.1282.
- H+ + NADPH + 4-Phospho-L-aspartate => Phosphate + NADP+ + L-Aspartate 4-semialdehyde in the cytosol. L Aspartate 4 semialdehyde NADP plus oxidoreductase phosphorylating (EC 1.2.1.11), encoded by Vibrio_splendidus_S52_bc47__testmultiplegenomes.RAST.CDS.1946 or Vibrio_splendidus_S52_bc47__testmultiplegenomes.RAST.CDS.1994.
- NAD+ + L-Homoserine <=> H+ + NADH + L-Aspartate 4-semialdehyde in the cytosol. L Homoserine NAD plus oxidoreductase (EC 1.1.1.3), encoded by Vibrio_splendidus_S52_bc47__testmultiplegenomes.RAST.CDS.548 or Vibrio_splendidus_S52_bc47__testmultiplegenomes.RAST.CDS.1282.
- NADP+ + L-Homoserine <=> H+ + NADPH + L-Aspartate 4-semialdehyde in the cytosol. L homoserine NADP plus oxidoreductase (EC 1.1.1.3), encoded by Vibrio_splendidus_S52_bc47__testmultiplegenomes.RAST.CDS.1282 or Vibrio_splendidus_S52_bc47__testmultiplegenomes.RAST.CDS.548.
- H2O + O-Phospho-L-serine => Phosphate + L-Serine in the cytosol. O phospho L serine phosphohydrolase (EC 3.1.3.3), encoded by Vibrio_splendidus_S52_bc47__testmultiplegenomes.RAST.CDS.1663 or Vibrio_splendidus_S52_bc47__testmultiplegenomes.RAST.CDS.4288.
- L-Serine => Ammonium + Pyruvate in the cytosol. L serine ammonia lyase (EC 4.2.1.13, 4.3.1.17, 4.3.1.19), encoded by ((Vibrio_splendidus_S52_bc47__testmultiplegenomes.RAST.CDS.2942 or Vibrio_splendidus_S52_bc47__testmultiplegenomes.RAST.CDS.4753 or Vibrio_splendidus_S52_bc47__testmultiplegenomes.RAST.CDS.86) and (Vibrio_splendidus_S52_bc47__testmultiplegenomes.RAST.CDS.2942 or Vibrio_splendidus_S52_bc47__testmultiplegenomes.RAST.CDS.4753 or Vibrio_splendidus_S52_bc47__testmultiplegenomes.RAST.CDS.86)) or Vibrio_splendidus_S52_bc47__testmultiplegenomes.RAST.CDS.1076.
- H2O + Glycine + 5,10-Methylenetetrahydrofolate <=> L-Serine + 5,6,7,8-Tetrahydrofolate in the cytosol. 5 10 Methylenetetrahydrofolate glycine hydroxymethyltransferase (EC 2.1.2.1), encoded by Vibrio_splendidus_S52_bc47__testmultiplegenomes.RAST.CDS.3388 or Vibrio_splendidus_S52_bc47__testmultiplegenomes.RAST.CDS.1773.
- L-Serine + C'-(3-Indolyl)-glycerol 3-phosphate => H2O + L-Tryptophan + Glyceraldehyde 3-phosphate in the cytosol. L serine hydro lyase adding 1 C indol 3 ylglycerol 3 phosphate L tryptophan and glyceraldehyde 3 phosphate forming (EC 4.2.1.20), encoded by Vibrio_splendidus_S52_bc47__testmultiplegenomes.RAST.CDS.2217 and Vibrio_splendidus_S52_bc47__testmultiplegenomes.RAST.CDS.2218.
- 5,6,7,8-Tetrahydrofolate + S Aminomethyldihydrolipoylprotein => Ammonium + 5,10-Methylenetetrahydrofolate + Dihydrolipolprotein in the cytosol. S aminomethyldihydrolipoylprotein 6S tetrahydrofolate aminomethyltransferase ammonia forming (EC 2.1.2.10), encoded by Vibrio_splendidus_S52_bc47__testmultiplegenomes.RAST.CDS.3390 and Vibrio_splendidus_S52_bc47__testmultiplegenomes.RAST.CDS.3387.
- NAD+ + Dihydrolipolprotein <=> H+ + NADH + Lipoylprotein in the cytosol. dihydrolipoylprotein NAD plus oxidoreductase (EC 1.8.1.4), encoded by Vibrio_splendidus_S52_bc47__testmultiplegenomes.RAST.CDS.1293.
- H+ + Glycine + Lipoylprotein => CO2 + S Aminomethyldihydrolipoylprotein in the cytosol. glycine lipoylprotein oxidoreductase decarboxylating and acceptor aminomethylating (EC 1.4.4.2), encoded by Vibrio_splendidus_S52_bc47__testmultiplegenomes.RAST.CDS.3386.
- ATP + glyc_R => H+ + ADP + 3-Phospho-D-glycerate in the cytosol. ATP R glycerate 3 phosphotransferase (EC 2.7.1.31), encoded by Vibrio_splendidus_S52_bc47__testmultiplegenomes.RAST.CDS.4494.
- NAD+ + 3-Phospho-D-glycerate <=> H+ + NADH + 3-Phosphohydroxypyruvate in the cytosol. 3 Phospho D glycerate NAD plus 2 oxidoreductase (EC 1.1.1.95), encoded by Vibrio_splendidus_S52_bc47__testmultiplegenomes.RAST.CDS.1508 or Vibrio_splendidus_S52_bc47__testmultiplegenomes.RAST.CDS.2672 or Vibrio_splendidus_S52_bc47__testmultiplegenomes.RAST.CDS.1218.
- 2-Oxoglutarate + O-Phospho-L-serine <=> L-Glutamate + 3-Phosphohydroxypyruvate in the cytosol. 3 Phosphoserine 2 oxoglutarate aminotransferase (EC 2.6.1.52), encoded by Vibrio_splendidus_S52_bc47__testmultiplegenomes.RAST.CDS.2964.
- ATP + L-Homoserine => H+ + ADP + O-Phospho-L-homoserine in the cytosol. ATP L homoserine O phosphotransferase (EC 2.7.1.39), encoded by Vibrio_splendidus_S52_bc47__testmultiplegenomes.RAST.CDS.547.
- H2O + O-Phospho-L-homoserine => Phosphate + L-Threonine in the cytosol. O phospho L homoserine phosphate lyase adding waterL threonine forming (EC 4.2.3.1, 4.2.99.2), encoded by Vibrio_splendidus_S52_bc47__testmultiplegenomes.RAST.CDS.546.
- L-Threonine <=> Acetaldehyde + Glycine in the cytosol. L threonine acetaldehyde lyase glycine forming (EC 4.1.2.5), encoded by Vibrio_splendidus_S52_bc47__testmultiplegenomes.RAST.CDS.3171 or Vibrio_splendidus_S52_bc47__testmultiplegenomes.RAST.CDS.3579.
- L-Allo-threonine <=> Acetaldehyde + Glycine in the cytosol. L Allothreonine acetaldehyde lyase (EC 4.1.2.48, 4.1.2.49, 4.1.2.5), encoded by Vibrio_splendidus_S52_bc47__testmultiplegenomes.RAST.CDS.3171 or Vibrio_splendidus_S52_bc47__testmultiplegenomes.RAST.CDS.3579.
- Acetyl-CoA + Glycine => CoA + L-2-Amino-3-oxobutanoate in the cytosol. Acetyl CoA glycine C acetyltransferase (EC 2.3.1.29), encoded by Vibrio_splendidus_S52_bc47__testmultiplegenomes.RAST.CDS.3161.
- NAD+ + L-Threonine <=> H+ + NADH + L-2-Amino-3-oxobutanoate in the cytosol. L threonine NAD plus oxidoreductase (EC 1.1.1.103), encoded by Vibrio_splendidus_S52_bc47__testmultiplegenomes.RAST.CDS.3162.
- H+ + Glycine + Succinyl-CoA => CO2 + 5-Amino-4-oxopentanoate + CoA in the cytosol. succinyl CoA glycine C succinyltransferase decarboxylating (EC 2.3.1.37), encoded by unknown gene.
- L-Threonine => Ammonium + 2-Oxobutanoate in the cytosol. L threonine ammonia lyase 2 oxobutanoate forming (EC 4.3.1.19), encoded by Vibrio_splendidus_S52_bc47__testmultiplegenomes.RAST.CDS.1076.
- H2O + O2 + Aminoacetone => Ammonium + Hydrogen peroxide + Methylglyoxal in the cytosol. aminoacetone oxygen oxidoreductasedeaminating (EC 1.4.3.21, 1.4.3.4), encoded by Vibrio_splendidus_S52_bc47__testmultiplegenomes.RAST.CDS.4232.
- NAD+ + Choline <=> H+ + NADH + Betaine aldehyde in the cytosol. R08557 (EC 1.1.1.1), encoded by Vibrio_splendidus_S52_bc47__testmultiplegenomes.RAST.CDS.4360 or (Vibrio_splendidus_S52_bc47__testmultiplegenomes.RAST.CDS.1997 or Vibrio_splendidus_S52_bc47__testmultiplegenomes.RAST.CDS.3175 or Vibrio_splendidus_S52_bc47__testmultiplegenomes.RAST.CDS.4398).
- H2O + NAD+ + Betaine aldehyde => 2 H+ + NADH + Glycine betaine in the cytosol. p cumic alcohol NAD plus oxidoreductase (EC 1.2.1.8), encoded by Vibrio_splendidus_S52_bc47__testmultiplegenomes.RAST.CDS.4359.
- H2O + NADP+ + Betaine aldehyde => 2 H+ + NADPH + Glycine betaine in the cytosol. p Cumic alcohol NADP plus oxidoreductase (EC 1.2.1.8), encoded by Vibrio_splendidus_S52_bc47__testmultiplegenomes.RAST.CDS.4359.

Subsystem: Glycine, serine and threonine metabolism